Pyruvate metabolism in Klebsiella michiganensis M1
Subsystem of AGORA2 Klebsiella michiganensis M1, a genome-scale metabolic model of Klebsiella michiganensis M1, version 2.01. It holds 26 reactions and 56 genes.
Reactions are grouped by the subsystem they have in other AGORA2 strains.

- Aminoacetaldehyde + H2O + NAD+ ⇌ Glycine + 2 H+ + NADH in the cytoplasm. aldehyde dehydrogenase (aminoacetaldehyde, nad[c]) (EC 1.2.1.3), encoded by Klebsiella_michiganensis_M1__.RAST.CDS.5417. MetaNetX MNXR27865.
- (R)-Acetoin + NAD+ → Diacetyl + H+ + NADH in the cytoplasm. acetoin dehydrogenase (EC 1.1.1.5), encoded by Klebsiella_michiganensis_M1__.RAST.CDS.4238. MetaNetX MNXR15024.
- CO2 + NADH + Succinyl-CoA → 2-Oxoglutarate + CoA + NAD+ in the cytoplasm. 2-Oxogluterate synthase (EC 1.2.4.2, 1.8.1.4, 2.3.1.61), encoded by Klebsiella_michiganensis_M1__.RAST.CDS.2709 or Klebsiella_michiganensis_M1__.RAST.CDS.2710. MetaNetX MNXR595.
- D-Glyceraldehyde + H+ + NADH ⇌ Glycerol + NAD+ in the cytoplasm. alcohol dehydrogenase (glycerol) (EC 1.1.1.1), encoded by Klebsiella_michiganensis_M1__.RAST.CDS.140 or Klebsiella_michiganensis_M1__.RAST.CDS.777 or Klebsiella_michiganensis_M1__.RAST.CDS.1653 or Klebsiella_michiganensis_M1__.RAST.CDS.3761 or Klebsiella_michiganensis_M1__.RAST.CDS.4375 or Klebsiella_michiganensis_M1__.RAST.CDS.1040 or Klebsiella_michiganensis_M1__.RAST.CDS.1589 or Klebsiella_michiganensis_M1__.RAST.CDS.3762 or Klebsiella_michiganensis_M1__.RAST.CDS.965 or Klebsiella_michiganensis_M1__.RAST.CDS.6011. MetaNetX MNXR68334.
- H2O + (S)-lactaldehyde + NAD+ → 2 H+ + L-lactate + NADH in the cytoplasm. Lactaldehyde Dehydrogenase (EC 1.2.1.22), encoded by Klebsiella_michiganensis_M1__.RAST.CDS.1173 or Klebsiella_michiganensis_M1__.RAST.CDS.3642. Rhea 14280; KEGG R01446; MetaNetX MNXR101018.
- 2 Ferricytochrome c + L-lactate → 2 Ferrocytochrome C + 2 H+ + Pyruvate in the cytoplasm. L-Lactate dehydrogenase, irreversible, encoded by Klebsiella_michiganensis_M1__.RAST.CDS.881 or Klebsiella_michiganensis_M1__.RAST.CDS.4001.
- D-lactate + NAD+ ⇌ H+ + NADH + Pyruvate in the cytoplasm. D-Lactate Dehydrogenase (EC 1.1.1.28), encoded by Klebsiella_michiganensis_M1__.RAST.CDS.4874 or Klebsiella_michiganensis_M1__.RAST.CDS.5841 or Klebsiella_michiganensis_M1__.RAST.CDS.3564. Rhea 16372; KEGG R00704; MetaNetX MNXR101037.
- CoA + Pyruvate → Acetyl-CoA + Formate in the cytoplasm. pyruvate formate lyase (EC 2.3.1.54), encoded by Klebsiella_michiganensis_M1__.RAST.CDS.2839 or Klebsiella_michiganensis_M1__.RAST.CDS.3127 or Klebsiella_michiganensis_M1__.RAST.CDS.1717 or Klebsiella_michiganensis_M1__.RAST.CDS.5278 or Klebsiella_michiganensis_M1__.RAST.CDS.2935 or Klebsiella_michiganensis_M1__.RAST.CDS.2840 or Klebsiella_michiganensis_M1__.RAST.CDS.3126 or Klebsiella_michiganensis_M1__.RAST.CDS.2934 or Klebsiella_michiganensis_M1__.RAST.CDS.1716. MetaNetX MNXR4175.
- Acetaldehyde + CoA + NAD+ ⇌ Acetyl-CoA + H+ + NADH in the cytoplasm. acetaldehyde dehydrogenase (acetylating) (EC 1.2.1.10), encoded by Klebsiella_michiganensis_M1__.RAST.CDS.1720 or Klebsiella_michiganensis_M1__.RAST.CDS.5155 or Klebsiella_michiganensis_M1__.RAST.CDS.4375 or Klebsiella_michiganensis_M1__.RAST.CDS.1589. MetaNetX MNXR353.
- Acetyl-CoA + Carboxybiotin-carboxyl-carrier protein → Holocarboxylase (biotin covalent bound to Lys residue of apoC) + Malonyl-CoA in the cytoplasm. Acetyl-CoA:carbon-dioxide ligase (ADP-forming) (EC 6.4.1.2), encoded by Klebsiella_michiganensis_M1__.RAST.CDS.2083 and Klebsiella_michiganensis_M1__.RAST.CDS.5070. MetaNetX MNXR48676.
- Acetyl-CoA + CO2 + Reduced ferredoxin ⇌ CoA + Oxidized ferredoxin + H+ + Pyruvate in the cytoplasm. Pyruvate-flavodoxin oxidoreductase (EC 1.2.7.-) (EC 1.2.7.1), encoded by Klebsiella_michiganensis_M1__.RAST.CDS.4711 or Klebsiella_michiganensis_M1__.RAST.CDS.3546. MetaNetX MNXR84837.
- H2O + Pyruvate + Ubiquinone-8 → Acetate + CO2 + Ubiquinol-8 in the cytoplasm. pyruvate oxidase (EC 1.2.2.2), encoded by Klebsiella_michiganensis_M1__.RAST.CDS.2901. MetaNetX MNXR55841.
- Acetate + ATP ⇌ Acetyl phosphate + ADP in the cytoplasm. acetate kinase (EC 2.7.2.1), encoded by Klebsiella_michiganensis_M1__.RAST.CDS.5041. MetaNetX MNXR390.
- Acetyl phosphate + H2O → Acetate + H+ + phosphate in the cytoplasm. acylphosphatase (2) (EC 3.6.1.7), encoded by Klebsiella_michiganensis_M1__.RAST.CDS.3005. MetaNetX MNXR461.
- Acetyl-CoA + phosphate ⇌ Acetyl phosphate + CoA in the cytoplasm. phosphotransacetylase (EC 2.3.1.8), encoded by Klebsiella_michiganensis_M1__.RAST.CDS.5042. MetaNetX MNXR4502.
- H+ + Pyruvate → Acetaldehyde + CO2 in the cytoplasm. pyruvate decarboxylase (EC 4.1.1.1), encoded by Klebsiella_michiganensis_M1__.RAST.CDS.5107. MetaNetX MNXR4550.
- L-lactate + Ubiquinone-8 → Pyruvate + Ubiquinol-8 in the cytoplasm. L-Lactate dehydrogenase (ubiquinone) (EC 1.1.2.3), encoded by Klebsiella_michiganensis_M1__.RAST.CDS.4001 or Klebsiella_michiganensis_M1__.RAST.CDS.881. MetaNetX MNXR55668.
- L-lactate + Menaquinone 8 → Menaquinol 8 + Pyruvate in the cytoplasm. L-Lactate dehydrogenase (menaquinone) (EC 1.1.2.3), encoded by Klebsiella_michiganensis_M1__.RAST.CDS.881 or Klebsiella_michiganensis_M1__.RAST.CDS.4001. MetaNetX MNXR69304.
- L-malate + NADP+ → CO2 + NADPH + Pyruvate in the cytoplasm. Malic Enzyme (NADP) (EC 1.1.1.40), encoded by Klebsiella_michiganensis_M1__.RAST.CDS.5163. Rhea 18256; KEGG R00216; MetaNetX MNXR101443.
- H+ + Oxaloacetate + phosphate ⇌ CO2 + H2O + Phosphoenolpyruvate in the cytoplasm. phosphoenolpyruvate carboxylase, reversible (EC 4.1.1.31), encoded by Klebsiella_michiganensis_M1__.RAST.CDS.1212. MetaNetX MNXR4381.
- glycerone + Phosphoenolpyruvate → Dihydroxyacetone phosphate + Pyruvate in the cytoplasm. Dihydroxyacetone phosphotransferase (EC 2.7.1.121), encoded by Klebsiella_michiganensis_M1__.RAST.CDS.6001 or Klebsiella_michiganensis_M1__.RAST.CDS.367 or Klebsiella_michiganensis_M1__.RAST.CDS.6001 or Klebsiella_michiganensis_M1__.RAST.CDS.367 or Klebsiella_michiganensis_M1__.RAST.CDS.367 or Klebsiella_michiganensis_M1__.RAST.CDS.6001 or Klebsiella_michiganensis_M1__.RAST.CDS.6093 or Klebsiella_michiganensis_M1__.RAST.CDS.366 or Klebsiella_michiganensis_M1__.RAST.CDS.6002 or Klebsiella_michiganensis_M1__.RAST.CDS.6001 or Klebsiella_michiganensis_M1__.RAST.CDS.367 or Klebsiella_michiganensis_M1__.RAST.CDS.6089 or Klebsiella_michiganensis_M1__.RAST.CDS.6094 or Klebsiella_michiganensis_M1__.RAST.CDS.365 or Klebsiella_michiganensis_M1__.RAST.CDS.6006. MetaNetX MNXR1539.
- Dihydroxyacetone phosphate → methylglyoxal + phosphate in the cytoplasm. Methylglyoxal Synthase (EC 4.2.3.3), encoded by Klebsiella_michiganensis_M1__.RAST.CDS.2990. Rhea 17940; KEGG R01016; MetaNetX MNXR101551.
- Reduced glutathione + methylglyoxal → (R)-S-lactoylglutathionate(1-) in the cytoplasm. Lactoylglutathione Lyase (EC 4.4.1.5), encoded by Klebsiella_michiganensis_M1__.RAST.CDS.4180 or Klebsiella_michiganensis_M1__.RAST.CDS.280. Rhea 19072; KEGG R02530; MetaNetX MNXR100355.
- H2O + (R)-S-lactoylglutathionate(1-) → Reduced glutathione + H+ + D-lactate in the cytoplasm. Hydroxyacylglutathione Hydrolase (EC 3.1.2.6), encoded by Klebsiella_michiganensis_M1__.RAST.CDS.2107. Rhea 25248; KEGG R01736; MetaNetX MNXR100353.
- 2 Ferricytochrome c + D-lactate → 2 Ferrocytochrome C + 2 H+ + Pyruvate in the cytoplasm. D-Lactate dehydrogenase irreversible (EC 1.1.2.4, 1.1.2.5), encoded by Klebsiella_michiganensis_M1__.RAST.CDS.3564 or Klebsiella_michiganensis_M1__.RAST.CDS.5841 or Klebsiella_michiganensis_M1__.RAST.CDS.4874. MetaNetX MNXR68632.
- D-lactate + Ubiquinone-8 → Pyruvate + Ubiquinol-8 in the cytoplasm. D-lactate dehydrogenase (EC 1.1.2.4), encoded by Klebsiella_michiganensis_M1__.RAST.CDS.5841 or Klebsiella_michiganensis_M1__.RAST.CDS.3564 or Klebsiella_michiganensis_M1__.RAST.CDS.4874. MetaNetX MNXR69308.